Clusters of the STRING functional association network
Organism: Oryzias latipes
Each line gives the genes, then the name.

ENSORLP00000026248, ENSORLP00000027146, ENSORLP00000027265, ENSORLP00000029429, ENSORLP00000029693, ENSORLP00000031407, ENSORLP00000033458, ENSORLP00000033475, ENSORLP00000034862, ENSORLP00000037397, ENSORLP00000037978, ENSORLP00000039196, ENSORLP00000039310, ENSORLP00000039558, ENSORLP00000039763, ENSORLP00000039915, ENSORLP00000041037, ENSORLP00000041411, ENSORLP00000042996, ENSORLP00000043189, ENSORLP00000043749 -> Reverse transcriptase domain
ENSORLP00000026248, ENSORLP00000031407, ENSORLP00000033475, ENSORLP00000034862, ENSORLP00000037397, ENSORLP00000039310, ENSORLP00000041037, ENSORLP00000042996, ENSORLP00000043189, ENSORLP00000043749 -> Reverse transcriptase domain
ENSORLP00000026248, ENSORLP00000031407, ENSORLP00000034862, ENSORLP00000037397, ENSORLP00000043749 -> Reverse transcriptase domain
socs5, socs6, LOC101154889, LOC101164124, socs3-2 -> 1-phosphatidylinositol-3-kinase regulator activity
ENSORLP00000027146, ENSORLP00000029693, ENSORLP00000033458, ENSORLP00000037978, ENSORLP00000039558, ENSORLP00000039915 -> Reverse transcriptase domain
ENSORLP00000029507, ENSORLP00000031462, ENSORLP00000032378, ENSORLP00000034890, ENSORLP00000040345 -> Endonuclease-reverse transcriptase , and Endonuclease/exonuclease/phosphatase superfamily
CUL5, arih2, rnf7, asb6, LOC101164604, LOC101174590, LOC101157753 -> Mixed, incl. Cul5-RING ubiquitin ligase complex, and BRCA1-BARD1 complex
ENSORLP00000028666, ENSORLP00000034670, ENSORLP00000038557, ENSORLP00000039051, ENSORLP00000039575 -> Mixed, incl. NACHT domain
H2LKX7_ORYLA, ENSORLP00000028105, ENSORLP00000029616, ENSORLP00000029713, ENSORLP00000030427, ENSORLP00000031352, ENSORLP00000031688, ENSORLP00000032994, ENSORLP00000033667, ENSORLP00000034045, ENSORLP00000036108, ENSORLP00000038025, ENSORLP00000038944, ENSORLP00000040162, ENSORLP00000040962, ENSORLP00000041400, ENSORLP00000042546, ENSORLP00000042959 -> Mixed, incl. Dynein, and Domain of unknown function (DUF4535)
H2LKX7_ORYLA, ENSORLP00000028105, ENSORLP00000029713, ENSORLP00000032994, ENSORLP00000033667, ENSORLP00000034045, ENSORLP00000038025, ENSORLP00000038944, ENSORLP00000040162, ENSORLP00000040962, ENSORLP00000041400, ENSORLP00000042546, ENSORLP00000042959 -> Mixed, incl. Dynein
ENSORLP00000032994, ENSORLP00000033667, ENSORLP00000038025, ENSORLP00000038944, ENSORLP00000040162, ENSORLP00000040962, ENSORLP00000042546, ENSORLP00000042959 -> Mixed, incl. Dynein
fbxo45, spsb3, H2M7E3_ORYLA, Mycbp2, LOC101170616 -> Sprouting of injured axon, and Synapse assembly involved in innervation
LOC101165876, sacs, UBE3A, LOC101169573, ENSORLP00000045210 -> HEPN domain, and Amino-terminal Zinc-binding domain of ubiquitin ligase E3A
camlg, sgtb, mrpl37, ubl4a, wrb, get3, bag6, get4, ttc33, LOC101163859, sgta -> ER membrane insertion complex, and GET complex
sgtb, ubl4a, bag6, get4, sgta -> ER membrane insertion complex
usp46, usp45, zufsp, usp50, usp43, MID1, HID1, LOC101172817, PHLPP2, usp12, brwd3, LOC101161758, LOC101158874, usp48, usp1, uvssa, josd2, wdr48, otud6b, wdr20, usp5, usp40, LOC101164496, LOC101165751, rnf41, LOC101168835, LOC101168755, usp38, rad51ap1, LOC101166884, usp7, otud5, usp13, LOC101172265, clstn3, mid2, otud1, usp25, LOC101159324 -> Mixed, incl. Ubiquitin specific protease, conserved site, and Regulation of locomotion involved in locomotory behavior
usp46, usp45, zufsp, usp43, HID1, LOC101172817, PHLPP2, usp12, brwd3, LOC101161758, usp48, usp1, uvssa, josd2, wdr48, otud6b, wdr20, usp5, usp40, LOC101164496, LOC101165751, LOC101168835, usp38, rad51ap1, LOC101166884, usp7, otud5, usp13, LOC101172265, clstn3, otud1, usp25, LOC101159324 -> Mixed, incl. Ubiquitin specific protease, conserved site, and Regulation of locomotion involved in locomotory behavior
usp45, zufsp, usp43, HID1, LOC101172817, usp48, uvssa, josd2, otud6b, usp40, LOC101164496, LOC101165751, usp7, otud5, usp13, LOC101172265, otud1, usp25 -> Ubiquitin specific protease, conserved site, and OTU-like cysteine protease
usp43, HID1, LOC101172817, usp48, uvssa, usp40, LOC101164496, LOC101165751, usp7, usp13, LOC101172265, usp25 -> Ubiquitin specific protease, conserved site, and Hid-1/Ecm30
uvssa, usp40, usp7, usp13, LOC101172265, usp25 -> Mixed, incl. Ubiquitinyl hydrolase, and Regulation of DNA demethylation
usp45, zufsp, josd2, otud6b, otud5, otud1 -> OTU-like cysteine protease, and Josephin-1/2
usp46, usp12, LOC101161758, usp1, wdr48, wdr20, LOC101168835, rad51ap1, LOC101166884, LOC101159324 -> Mixed, incl. Regulation of locomotion involved in locomotory behavior, and Regulation of synaptic transmission, GABAergic
usp12, usp1, wdr48, rad51ap1, LOC101159324 -> Mixed, incl. Positive regulation of meiotic nuclear division, and Regulation of locomotion involved in locomotory behavior
usp50, MID1, LOC101158874, rnf41, LOC101168755 -> Midline-1, B-box-type 1 zinc finger, and Zinc finger, SIAH-type
c1h6orf120, os9, RNF5, rnf145, nsfl1c, ufd1, tmub2, LOC101174670, ubxn1, shld2, LOC101159283, ubac2, LOC101160348, vcpip1, tmub1, LOC101156811, faf2, rnf185, vcp, LOC101166981, erlec1, LOC101162541, amfr, aspscr1, LOC101171714, derl2, nploc4, LOC101154857, chfr, ubxn6, cgrrf1, LOC101158114, faf1, LOC110015669, sel1l, LOC101166429, hm13, fignl1, ENSORLP00000026224, ube4b, marchf7, Lnp1, ubxn7, ubxn2a, plaa, fam8a1, mad2l1bp, yod1, trip13, FIGNL2, svip, derl1, syvn1, rnf139, dele1, nr4a3, LOC101170338, LOC101160153 -> Mixed, incl. ERAD pathway, and Domain present in ubiquitin-regulatory proteins
c1h6orf120, os9, RNF5, rnf145, nsfl1c, ufd1, tmub2, LOC101174670, ubxn1, LOC101159283, ubac2, LOC101160348, vcpip1, tmub1, LOC101156811, faf2, rnf185, vcp, LOC101166981, erlec1, LOC101162541, amfr, aspscr1, LOC101171714, derl2, nploc4, LOC101154857, chfr, ubxn6, cgrrf1, LOC101158114, faf1, sel1l, LOC101166429, hm13, fignl1, ENSORLP00000026224, ube4b, marchf7, Lnp1, ubxn7, ubxn2a, plaa, fam8a1, yod1, FIGNL2, svip, derl1, syvn1, rnf139, dele1, LOC101170338, LOC101160153 -> Mixed, incl. ERAD pathway, and Domain present in ubiquitin-regulatory proteins
os9, rnf145, nsfl1c, ufd1, ubxn1, LOC101159283, ubac2, vcpip1, faf2, vcp, erlec1, amfr, aspscr1, derl2, nploc4, LOC101154857, chfr, ubxn6, faf1, sel1l, LOC101166429, hm13, fignl1, ENSORLP00000026224, ube4b, Lnp1, ubxn7, ubxn2a, plaa, yod1, FIGNL2, svip, derl1, syvn1, rnf139, dele1, LOC101170338 -> Mixed, incl. UBX domain, and Endoplasmic reticulum to cytosol transport
os9, rnf145, LOC101159283, ubac2, faf2, erlec1, amfr, derl2, LOC101154857, sel1l, LOC101166429, Lnp1, derl1, syvn1, dele1, LOC101170338 -> Mixed, incl. Sel1-like repeat, and ER ubiquitin ligase complex
os9, rnf145, LOC101159283, erlec1, amfr, derl2, sel1l, derl1, syvn1, LOC101170338 -> ER ubiquitin ligase complex, and Protein OS-9-like
os9, derl2, sel1l, derl1, syvn1 -> ER ubiquitin ligase complex
nsfl1c, ufd1, ubxn1, vcpip1, vcp, aspscr1, nploc4, ubxn6, faf1, fignl1, ube4b, ubxn7, ubxn2a, plaa, yod1, FIGNL2, svip -> Mixed, incl. Domain present in ubiquitin-regulatory proteins, and VCP-NPL4-UFD1 AAA ATPase complex
nsfl1c, ufd1, ubxn1, vcpip1, vcp, aspscr1, nploc4, ubxn6, faf1, ubxn7, ubxn2a, svip -> Domain present in ubiquitin-regulatory proteins, and VCP-NPL4-UFD1 AAA ATPase complex
ufd1, vcpip1, vcp, nploc4, ubxn7 -> VCP-NPL4-UFD1 AAA ATPase complex, and Endoplasmic reticulum membrane fusion
nsfl1c, ubxn1, ubxn6, ubxn2a, svip -> Domain present in ubiquitin-regulatory proteins
c1h6orf120, RNF5, tmub2, LOC101174670, tmub1, LOC101156811, rnf185, LOC101166981, LOC101162541, cgrrf1, LOC101158114, fam8a1 -> Mixed, incl. Erlin1/2, and E3 ubiquitin-protein ligase RNF5/RNF185-like
c1h6orf120, RNF5, tmub1, rnf185, LOC101166981, LOC101162541, LOC101158114 -> Mixed, incl. Erlin1/2, and E3 ubiquitin-protein ligase RNF5/RNF185-like
shld2, LOC110015669, mad2l1bp, trip13, nr4a3 -> Mixed, incl. Negative regulation of spindle checkpoint, and Meiotic recombination checkpoint signaling
gatad1, LOC101157905, LOC101160672, ankib1, hectd2 -> Ankyrin repeat and IBR domain-containing protein 1, Rcat domain, and Ubiquitin-protein ligase E3A/B/C-like
H2L4F1_ORYLA, gli2, LOC101170159, H2LCR5_ORYLA, s2012, ptch1, gkap1, gli1, SPOP, H2LRP7_ORYLA, hhip, dhh, glis3, sufu, boc, shh, egr3, LOC105354577, H2M5W5_ORYLA, LOC101172920, LOC101160152, smo, egr2, disp1, ENSORLP00000026088, ENSORLP00000026707, spopl, ENSORLP00000027388, nab1, LOC101172403, LOC101165801, ENSORLP00000029406, gli3, ENSORLP00000030948, cdon, LOC101157005, ENSORLP00000032452, LOC101164744, KIF27, LOC105355114, ENSORLP00000035647, ENSORLP00000036277, CUL3, ENSORLP00000037534, gas1, LOC101167968, LOC101169941, kif7, Stk36, LOC100125500, ENSORLP00000043808, ptch2, s935 -> Mixed, incl. Hedgehog signaling pathway, and C2H2-type zinc-finger protein GLI-like
gli2, LOC101170159, H2LCR5_ORYLA, s2012, ptch1, gkap1, gli1, SPOP, H2LRP7_ORYLA, hhip, dhh, glis3, sufu, boc, shh, LOC101172920, LOC101160152, smo, disp1, ENSORLP00000026088, ENSORLP00000026707, spopl, ENSORLP00000027388, gli3, ENSORLP00000030948, cdon, LOC101157005, ENSORLP00000032452, KIF27, LOC105355114, ENSORLP00000035647, ENSORLP00000036277, CUL3, ENSORLP00000037534, gas1, kif7, Stk36, LOC100125500, ENSORLP00000043808, ptch2, s935 -> Hedgehog signaling pathway, and C2H2-type zinc-finger protein GLI-like
